# Monobactam biosynthesis - Cohnella abietis
KEGG pathway cohn00261
Organism: Cohnella abietis (Prokaryotes > Bacteria > Bacilli > Cohnella)
Derived from the reference map by orthology, which does not show that the pathway is active here.
Class: Metabolism > Biosynthesis of other secondary metabolites

Monobactams are beta-lactam antibiotics containing a monocyclic beta-lactam nucleus, which is structurally different from penicillin and cephalosporin core structures with another fused ring. This diagram shows biosynthesis of nocardicin A, a naturally occurring monobactam, via the pentapeptide formed by condensation of L-4-hydroxyphenylglycine (L-pHPG), L-arginine and L-serine. Other naturally occurring monobactams are also shown but the biosynthetic pathway is not yet fully characterized. Sulfazecin and other 3-aminomonobactamic acid derivatives are derived from serine or threonine, and tabtoxinine-beta-lactam is a phytotoxin. Aztreonam, a synthetic monobactam originally isolated as SQ 26,180 from Chromobacterium violaceum, is the first clinically used monobactam.

Reactions
L-Aspartate => 4-Phospho-L-aspartate. ATP + L-Aspartate <=> ADP + 4-Phospho-L-aspartate (R00480, EC 2.7.2.4). Catalysed by aspartate kinase: KCTCHS21_24630, KCTCHS21_37770.
Sulfate => Adenylyl sulfate. ATP + Sulfate <=> Diphosphate + Adenylyl sulfate (R00529, EC 2.7.7.4). Catalysed by sulfate adenylyltransferase: sat (KCTCHS21_53980).
Pyruvate + L-Aspartate 4-semialdehyde => (2S,4S)-4-Hydroxy-2,3,4,5-tetrahydrodipicolinate. L-Aspartate 4-semialdehyde + Pyruvate <=> (2S,4S)-4-Hydroxy-2,3,4,5-tetrahydrodipicolinate + H2O (R10147, EC 4.3.3.7). Catalysed by 4-hydroxy-tetrahydrodipicolinate synthase: dapA (KCTCHS21_37760).
(2S,4S)-4-Hydroxy-2,3,4,5-tetrahydrodipicolinate => 2,3,4,5-Tetrahydrodipicolinate. 2,3,4,5-Tetrahydrodipicolinate + NAD+ + H2O <=> (2S,4S)-4-Hydroxy-2,3,4,5-tetrahydrodipicolinate + NADH + H+ (R04198, EC 1.17.1.8). Catalysed by 4-hydroxy-tetrahydrodipicolinate reductase: dapB (KCTCHS21_26290).
(2S,4S)-4-Hydroxy-2,3,4,5-tetrahydrodipicolinate => 2,3,4,5-Tetrahydrodipicolinate. 2,3,4,5-Tetrahydrodipicolinate + NADP+ + H2O <=> (2S,4S)-4-Hydroxy-2,3,4,5-tetrahydrodipicolinate + NADPH + H+ (R04199, EC 1.17.1.8). Catalysed by 4-hydroxy-tetrahydrodipicolinate reductase: dapB.

Other genes on the map
asd (KCTCHS21_37780): aspartate-semialdehyde dehydrogenase [K00133; EC 1.2.1.11]
